L-proline degradation into L-glutamate in Vibrio fortis

Class: Amino-acid degradation. Proteins placed by automatic annotation (unreviewed entries).

Sub-pathway: L-glutamate from L-proline
Step 2 of 2: L-glutamate gamma-semialdehyde dehydrogenase (EC 1.2.1.88); proline dehydrogenase (EC 1.5.5.2). Genes: VFDL14_11310 (A0A066UQN1)
  L-glutamate 5-semialdehyde + NAD(+) + H2O = L-glutamate + NADH + 2 H(+) [RHEA:30235]
  L-proline + a quinone = (S)-1-pyrroline-5-carboxylate + a quinol + H(+) [RHEA:23784]
